MapMan bin: Vesicle trafficking > post-Golgi trafficking > coat protein recruiting
Species: Olea europaea
Database: MapMan bin assignment (PLAZA 5.0)
Identifier: 22.3.2
Parent bin: Vesicle trafficking > post-Golgi trafficking
Child terms with annotated genes: Vesicle trafficking > post-Golgi trafficking > coat protein recruiting > ARF-GTPase (16); Vesicle trafficking > post-Golgi trafficking > coat protein recruiting > ARF-GTPase guanyl-nucleotide exchange (8); Vesicle trafficking > post-Golgi trafficking > coat protein recruiting > ARF-GTPase activation (14)

Vesicle trafficking > post-Golgi trafficking > coat protein recruiting > ARF-GTPase (16):
Oeu053745.2, Oeu005322.1, Oeu055454.1, Oeu056729.1, Oeu013203.2, Oeu054063.1, Oeu022145.1, Oeu060573.1, Oeu002612.1, Oeu009922.1, Oeu058837.1, Oeu062812.1, Oeu031625.1, Oeu009096.2, Oeu056408.1, Oeu028257.1

Vesicle trafficking > post-Golgi trafficking > coat protein recruiting > ARF-GTPase guanyl-nucleotide exchange (8):
- Oeu005778.2
- Oeu007685.1
- Oeu016760.1
- Oeu020667.2
- Oeu025016.1
- Oeu035936.1
- Oeu037910.1
- Oeu051545.1

Vesicle trafficking > post-Golgi trafficking > coat protein recruiting > ARF-GTPase activation (14):
Oeu008955.1, Oeu015179.2, Oeu019362.1, Oeu019440.1, Oeu019442.1, Oeu023032.1, Oeu024360.2, Oeu034637.1, Oeu036164.1, Oeu036165.1, Oeu038402.1, Oeu044219.1, Oeu044512.1, Oeu060047.1
